A KEGG organism pathway
Organism: Molossus molossus (Pallas's mastiff bat) (Eukaryotes > Animals > Mammals > Chiroptera)
Projected from a reference pathway through KEGG orthologs, so not all of it need apply to this organism.

Reactions:
- OPC8-CoA => trans-2-Enoyl-OPC8-CoA. OPC8-CoA + FAD <=> trans-2-Enoyl-OPC8-CoA + FADH2 (R07888, EC 1.3.3.6). Catalysed by acyl-CoA oxidase: ACOX1 (118634037), ACOX3 (118637030).
- 3-Oxo-OPC8-CoA => OPC6-CoA. OPC6-CoA + Acetyl-CoA <=> CoA + 3-Oxo-OPC8-CoA (R07891, EC 2.3.1.16). Catalysed by acetyl-CoA acyltransferase 1: ACAA1 (118633338).
- OPC6-CoA => trans-2-Enoyl-OPC6-CoA. OPC6-CoA + FAD <=> trans-2-Enoyl-OPC6-CoA + FADH2 (R07892, EC 1.3.3.6). Catalysed by acyl-CoA oxidase: ACOX1, ACOX3.
- 3-Oxo-OPC6-CoA => OPC4-CoA. OPC4-CoA + Acetyl-CoA <=> CoA + 3-Oxo-OPC6-CoA (R07895, EC 2.3.1.16). Catalysed by acetyl-CoA acyltransferase 1: ACAA1.
- OPC4-CoA => trans-2-Enoyl-OPC4-CoA. OPC4-CoA + FAD <=> trans-2-Enoyl-OPC4-CoA + FADH2 (R07896, EC 1.3.3.6). Catalysed by acyl-CoA oxidase: ACOX1, ACOX3.
- 3-Oxo-OPC4-CoA => (+)-7-Isojasmonic acid CoA. (+)-7-Isojasmonic acid CoA + Acetyl-CoA <=> CoA + 3-Oxo-OPC4-CoA (R07899, EC 2.3.1.16). Catalysed by acetyl-CoA acyltransferase 1: ACAA1.
- (9Z,12Z,15Z)-Octadecatrienoic acid => Stearidonic acid. (9Z,12Z,15Z)-Octadecatrienoic acid + Reduced acceptor + Oxygen <=> Stearidonic acid + Acceptor + 2 H2O (R07861, EC 1.14.19.-). Catalysed by acyl-CoA 6-desaturase (Delta-6 desaturase): FADS2 (118627539).
- Phosphatidylcholine => (9Z,12Z,15Z)-Octadecatrienoic acid. Phosphatidylcholine + H2O <=> 1-Acyl-sn-glycero-3-phosphocholine + (9Z,12Z,15Z)-Octadecatrienoic acid (R07859, EC 3.1.1.4). Catalysed by secretory phospholipase A2: PLA2G1B (118640229), PLA2G3 (118640414), 118626499, 118626618, PLA2G2F (118626821), PLA2G2C (118626975), PLA2G2D (118627023), 118642127, PLA2G12B (118632582), PLA2G12A (118639782); phospholipase B1, membrane-associated: PLB1 (118631126); cytosolic phospholipase A2: PLA2G4D (118641275), PLA2G4E (118634813), PLA2G4B (118628856), PLA2G4F (118637733), PLA2G4A (118638018); calcium-independent phospholipase A2: PLA2G6 (118623893); HRAS-like suppressor 3: PLAAT2 (118628213), 118628214.
- Phosphatidylcholine => (9Z,12Z,15Z)-Octadecatrienoic acid. Phosphatidylcholine + H2O <=> 2-Acyl-sn-glycero-3-phosphocholine + (9Z,12Z,15Z)-Octadecatrienoic acid (R07860, EC 3.1.1.32). Catalysed by HRAS-like suppressor 3: PLAAT2, 118628214.

Name of this pathway: alpha-Linolenic acid metabolism - Molossus molossus (Pallas's mastiff bat)
KEGG pathway mmf00592
Class: Metabolism > Lipid metabolism
